Protein lipoylation via endogenous pathway in Hymenobacter taeanensis

Class: Protein modification. Proteins placed by automatic annotation (unreviewed entries).

Sub-pathway: protein N(6)-(lipoyl)lysine from octanoyl-[acyl-carrier-protein]
Step 1 of 2: lipoyl(octanoyl) transferase (EC 2.3.1.181). Genes: lipB (HMJ29_09000, A0A6M6BJ21)
  octanoyl-[ACP] + L-lysyl-[protein] = N(6)-octanoyl-L-lysyl-[protein] + holo-[ACP] + H(+) [RHEA:17665]
Step 2 of 2: lipoyl synthase (EC 2.8.1.8). Genes: lipA (HMJ29_05625, A0A6M6BMK8)
  [[Fe-S] cluster scaffold protein carrying a second [4Fe-4S](2+) cluster] + N(6)-octanoyl-L-lysyl-[protein] + 2 oxidized [2Fe-2S]-[ferredoxin] + 2 S-adenosyl-L-methionine + 4 H(+) = [[Fe-S] cluster scaffold protein] + N(6)-[(R)-dihydrolipoyl]-L-lysyl-[protein] + 4 Fe(3+) + 2 hydrogen sulfide + 2 5'-deoxyadenosine + 2 L-methionine + 2 reduced [2Fe-2S]-[ferredoxin] [RHEA:16585]
